Nucleotide metabolism > purines > ribonucleotide (RN) anabolism > glycinamide RN synthetase (GARS)
Schrenkiella parvula, MapMan bin assignment (PLAZA 5.0)

Identifier: 6.1.1.2
Parent bin: Nucleotide metabolism > purines > ribonucleotide (RN) anabolism

Genes assigned to this bin (1):
- Sp1g08460
